Pathway: Ether lipid metabolism - Muribaculum gordoncarteri
KEGG pathway mgod00565
Organism: Muribaculum gordoncarteri (Prokaryotes > Bacteria > Bacteroidota > Muribaculum)
Genes are placed on KEGG's reference pathway by orthology. The organism may not use every step.
Class: Metabolism > Lipid metabolism

Reactions
O-1-Alk-1-enyl-2-acyl-sn-glycero-3-phosphoethanolamine => 1-(1-Alkenyl)-sn-glycero-3-phosphoethanolamine. O-1-Alk-1-enyl-2-acyl-sn-glycero-3-phosphoethanolamine + H2O <=> 1-(1-Alkenyl)-sn-glycero-3-phosphoethanolamine + Carboxylate (R07379, EC 3.1.1.4). Catalysed by phospholipase A1/A2: E7746_12785.
1-Radyl-2-acyl-sn-glycero-3-phosphocholine => 1-Organyl-2-lyso-sn-glycero-3-phosphocholine. 1-Radyl-2-acyl-sn-glycero-3-phosphocholine + H2O <=> 1-Organyl-2-lyso-sn-glycero-3-phosphocholine + Carboxylate (R07387, EC 3.1.1.4). Catalysed by phospholipase A1/A2: E7746_12785.
